Tricarboxylic acid cycle in Mycolicibacterium brumae

Class: Carbohydrate metabolism. Proteins placed by automatic annotation (unreviewed entries).

Sub-pathway: succinyl-CoA from 2-oxoglutarate (dehydrogenase route)
Step 1 of 1: dihydrolipoyllysine-residue succinyltransferase (EC 2.3.1.61); oxoglutarate dehydrogenase (succinyl-transferring) (EC 1.2.4.2); 2-oxoglutarate decarboxylase (EC 4.1.1.71); 2-hydroxy-3-oxoadipate synthase (EC 2.2.1.5). Genes: kgd (CQY22_009785, A0A2G5PBM8)
  N(6)-[(R)-dihydrolipoyl]-L-lysyl-[protein] + succinyl-CoA = N(6)-[(R)-S(8)-succinyldihydrolipoyl]-L-lysyl-[protein] + CoA [RHEA:15213]
  N(6)-[(R)-lipoyl]-L-lysyl-[protein] + 2-oxoglutarate + H(+) = N(6)-[(R)-S(8)-succinyldihydrolipoyl]-L-lysyl-[protein] + CO2 [RHEA:12188]
  2-oxoglutarate + H(+) = succinate semialdehyde + CO2 [RHEA:10524]
  glyoxylate + 2-oxoglutarate + H(+) = 2-hydroxy-3-oxoadipate + CO2 [RHEA:14341]

Sub-pathway: succinate from succinyl-CoA (ligase route)
Step 1 of 1: succinate--CoA ligase (ADP-forming) (EC 6.2.1.5); succinate--CoA ligase (GDP-forming) (EC 6.2.1.4). Genes: sucD (CQY22_004495, A0A2G5PF03), sucC (CQY22_004500, A0A2G5PFU5)
  succinate + ATP + CoA = succinyl-CoA + ADP + phosphate [RHEA:17661]
  GTP + succinate + CoA = succinyl-CoA + GDP + phosphate [RHEA:22120]

Sub-pathway: fumarate from succinate (eukaryal route)
Step 1 of 1: succinate dehydrogenase (EC 1.3.5.1). Genes: CQY22_009100 (A0A2G5PCE7)
  a quinone + succinate = fumarate + a quinol [RHEA:40523]

Sub-pathway: (S)-malate from fumarate
Step 1 of 1: fumarate hydratase (EC 4.2.1.2). Genes: aspA (CQY22_003810, A0A2G5PEM4)
  (S)-malate = fumarate + H2O [RHEA:12460]

Sub-pathway: oxaloacetate from (S)-malate (quinone route)
Step 1 of 1: malate dehydrogenase (quinone) (EC 1.1.5.4). Genes: mqo (CQY22_012055, A0A2G5P8I1)
  (S)-malate + a quinone = a quinol + oxaloacetate [RHEA:46012]

Sub-pathway: isocitrate from oxaloacetate
Step 1 of 2: citrate synthase (unknown stereospecificity) (EC 2.3.3.16); citrate (Si)-synthase (EC 2.3.3.1). Genes: CQY22_011980 (A0A2G5P8E1), CQY22_004735 (A0A2G5PF87)
  oxaloacetate + acetyl-CoA + H2O = citrate + CoA + H(+) [RHEA:16845]
Step 2 of 2: aconitate hydratase (EC 4.2.1.3); 2-methylisocitrate dehydratase (EC 4.2.1.99). Genes: acnA (CQY22_010730, A0A2G5P9P6)
  citrate = D-threo-isocitrate [RHEA:10336]
  (2S,3R)-3-hydroxybutane-1,2,3-tricarboxylate = 2-methyl-cis-aconitate + H2O [RHEA:17941]
